Galactose metabolism in Zygotorulaspora mrakii

Class: Carbohydrate metabolism. Proteins placed by automatic annotation (unreviewed entries).

Member: galactokinase (EC 2.7.1.6). Genes: HG535_0F02840 (A0A7H9B5M9)
  alpha-D-galactose + ATP = alpha-D-galactose 1-phosphate + ADP + H(+) [RHEA:13553]
Member: UDP-glucose--hexose-1-phosphate uridylyltransferase (EC 2.7.7.12). Genes: HG535_0F02850 (A0A7H9B639)
  alpha-D-galactose 1-phosphate + UDP-alpha-D-glucose = alpha-D-glucose 1-phosphate + UDP-alpha-D-galactose [RHEA:13989]
